A KEGG organism pathway
Organism: Epargyreus clarus (Eukaryotes > Animals > Insects > Lepidoptera)
Derived from the reference map by orthology, which does not show that the pathway is active here.
Only part of this genome's gene assignments is listed here.

## Genes
- 140752891: 5.8S ribosomal RNA [K01986]
- CkIIbeta (140746998): casein kinase II subunit beta [K03115]
- 140746999: casein kinase II subunit beta [K03115]
- Pop5 (140753236): ribonuclease P/MRP protein subunit POP5 [K03537; EC 3.1.26.5]
- Pop4 (140746385): ribonuclease P protein subunit POP4 [K03538; EC 3.1.26.5]
- drosha (140749036): ribonuclease III [K03685; EC 3.1.26.3]
- Non1 (140748467): nucleolar GTP-binding protein [K06943]
- RIOK1 (140756190): RIO kinase 1 [K07178; EC 2.7.11.1]
- RIOK2 (140748896): RIO kinase 2 [K07179; EC 2.7.11.1]
- NHP2 (140747088): H/ACA ribonucleoprotein complex subunit 2 [K11129]
- Nop60B (140751379): H/ACA ribonucleoprotein complex subunit 4 [K11131; EC 5.4.99.-]
- 140748893: RNA-binding protein NOB1 [K11883]
- pcm (140750691): 5'-3' exoribonuclease 1 [K12618; EC 3.1.13.-]
- Rat1 (140742609): 5'-3' exoribonuclease 2 [K12619; EC 3.1.13.-]
- hoip (140755907): U4/U6 small nuclear ribonucleoprotein SNU13 [K12845]
- 140744768: oligoribonuclease [K13288; EC 3.1.-.-]
- Nxt1 (140742772): NTF2-related export protein 1/2 [K14285]
- emb (140749958): exportin-1 [K14290]
- Rpp25 (140753582): ribonucleases P/MRP protein subunit RPP25 [K14525; EC 3.1.26.5]
- Tm (140757548): ribonuclease P/MRP protein subunit RPP20 [K14527; EC 3.1.26.5]
- 140745073: ribonucleases P/MRP protein subunit RPP40 [K14530; EC 3.1.26.5]
- 140749063: ribosome assembly protein 1 [K14536; EC 3.6.5.-]
- Ns2 (140755915): nuclear GTP-binding protein [K14537]
- Ns3 (140755922): large subunit GTPase 1 [K14539; EC 3.6.1.-]
- Mat89Ba (140748928): U3 small nucleolar RNA-associated protein 22 [K14544]
- 140755944: ribosomal RNA-processing protein 7 [K14545]
- 140745929: U3 small nucleolar RNA-associated protein 5 [K14546]
- l(3)72Dn (140755896): U3 small nucleolar RNA-associated protein 4 [K14548]
- 140749012: U3 small nucleolar RNA-associated protein 15 [K14549]
- l(2)05287 (140757404): NET1-associated nuclear protein 1 (U3 small nucleolar RNA-associated protein 17) [K14552]
- wcd (140750150): U3 small nucleolar RNA-associated protein 18 [K14553]
- 140758021: U3 small nucleolar RNA-associated protein 21 [K14554]
- 140744340: U3 small nucleolar RNA-associated protein 13 [K14555]
- 140744427: U3 small nucleolar RNA-associated protein 12 [K14556]
- 140754714: U3 small nucleolar RNA-associated protein MPP10 [K14559]
- 140747038: U3 small nucleolar ribonucleoprotein protein IMP3 [K14560]
- Fib (140745928): rRNA 2'-O-methyltransferase fibrillarin [K14563; EC 2.1.1.-]
- Nop56 (140745745): nucleolar protein 56 [K14564]
- nop5 (140747737): nucleolar protein 58 [K14565]
- Bka (140749396): U3 small nucleolar RNA-associated protein 24 [K14566]
- 140753747: U3 small nucleolar RNA-associated protein 14 [K14567]
- 140744711: ribosome biogenesis protein BMS1 [K14569]
- smid (140743014): ribosome biogenesis ATPase [K14571]
- 140754460: nucleolar protein 4 [K14573]
- Sbds (140753415): ribosome maturation protein SDO1 [K14574]
- 140749831: ATPase family gene 2 protein homolog A [K14575]
- Ak6 (140750350): adenylate kinase [K18532; EC 2.7.4.3]

The pathway described above: Ribosome biogenesis in eukaryotes - Epargyreus clarus
KEGG pathway eclr03008
Class: Genetic Information Processing > Translation
